EMBL GEMs Kocuria kristinae NBRC 15354: Exchange and demand reactions
Organism: Kocuria kristinae NBRC 15354
155 reactions.

Boundary reactions, extracellular space, both ways: D-Glucose; H2O; H+; 2 Hydroxymethyl phenol; 2-Phosphoglycolate; 3,4-Dihydroxybenzoate; L-Leucine; 3-Oxoadipate; L-alanine-D-glutamate-meso-2,6-diaminoheptanedioate; 4-Aminobenzoate; L-Alanine; 4-Hydroxy-L-threonine; Chloride; 5-Dehydro-D-gluconate; L Arabinitol; 4-Aminobutanoate; Acetaldehyde; N-Acetyl-D-glucosamine; Choline; N-Acetylneuraminate; Phosphate; Riboflavin; Ammonium; Adenine; 2-Oxoglutarate; L-Malate; D-Alanyl-D-alanine; L-Asparagine; D-Alanine; L-Glutamine; Glycine; L-Serine; L-Threonine; L-Arginine; Cys-Gly; Maltose; N-Acetyl-D-glucosamine(anhydrous)N-Acetylmuramic acid; D Arabinose; Fe3+; Arbutin; L-Lysine; Ornithine; L-Phenylalanine; Arsenite; Arsenate; Potassium; L-Proline; Beta-Alanine; Cellobiose; Methanol; Alpha Methyl D glucoside; Beta Methylglucoside; R R 2 3 Butanediol; Butanesulfonate; Butanesulfonate; Butyrate (n-C4:0); Benzoate; Calcium; Catechol; Citrate; Magnesium; Mn2+; Co2+; Zinc; Succinate; CO2; Cu2+; O2; L-Glutamate; Cytidine; Decanoate (n-C10:0); Dodecanoate (n-C12:0); D-Lactate; D-Serine; Hexadecanoate (n-C16:0); Octadecenoate (n-C18:1); Ethanolamine; Ethanesulfonate; Ethanesulfonate; Fe2+; Enterochelin; Fe-enterobactin; Folate; D-Fructose; Fumarate; Sn-Glycero-3-phosphoethanolamine; D-Gluconate; D Gluconate; D-Glyceraldehyde; Glycine betaine; Glycolate; Glycerol; Guanine; Hydrogen sulfide; Protoheme; Hexanesulfonate; L-Histidine; 4-Hydroxyphenylacetate; Hydroquinone; Hypoxanthine; Taurine; L-Idonate; L-Isoleucine; Myo-Inositol; Isethionic acid; Isethionate; L-Lactate; Laminaribiose; Laminarin (n=30 repeat units, beta -1,3 glc); Two linked disacharide pentapeptide murein units (uncrosslinked, middle of chain); Two disacharide linked murein units, pentapeptide crosslinked tetrapeptide (A2pm->D-ala) (middle of chain); Two disacharide linked murein units, pentapeptide corsslinked tripeptide (A2pm->A2pm) (middle of chain); Three linked disacharide pentapeptide murein units (uncrosslinked, middle of chain); Three disacharide linked murein units (pentapeptide crosslinked tetrapeptide (A2pm->D-ala) tetrapeptide corsslinked tetrapeptide (A2pm->D-ala)) (middle of chain); Melibiose; L-Methionine; Undecaprenyl-diphospho-N-acetylmuramoyl-(N-acetylglucosamine)-L-ala-D-glu-meso-2,6-diaminopimeloyl-D-ala-D-ala; Undecaprenyl diphosphate; Methanesulfonate; NMN; UMP; Nitrate; Nitric oxide; Undecaprenyl diphosphate galactose-rhamnose-mannose-abequose-acetyl; Octanoate (n-C8:0); Phenylacetic acid; (R)-Pantothenate; Propionate (n-C3:0); Pyruvate; Sulfate; Urate; L-Tryptophan; L-Tyrosine; L-Valine; Raffinose; Ribitol; Spermidine; Urea; D-Ribose; Salmochelin-S4-Fe-III; Salmochelin-S4; Salicin; D-Sorbitol; Shikimate; Sucrose; Sulfoacetate; Sulfoacetate; L-tartrate; Thiamin; Thymidine.
Boundary reactions, extracellular space, both ways: Thymine; Uracil; Xanthine.
Boundary reactions, cytosol, leaves the system: 4-hydroxy-5-methyl-3(2H)-furanone; Siroheme.